Regulon: LOC103843349 targets
Species: Brassica rapa
Database: PlantRegMap
Product: transcription factor PIF3
Method: promoter motif matches that lie in conserved elements or pass the FunTFBS conservation filter

Targets with a functional binding site (FunTFBS) (270):
LOC103859581, LOC103832022, LOC103874297, LOC103858699, LOC103852368, LOC103869699, LOC103845276, LOC103855410, LOC103857810, LOC103850229, LOC103863432, LOC103874953, LOC103846037, LOC103840378, LOC103833521, LOC103875074, LOC103834869, LOC103844529, LOC103845857, LOC103850578, LOC103831761, LOC103858984, LOC103851214, LOC103872718, LOC103859175,
LOC103842068, LOC103860466, LOC103858039, LOC103848156, LOC103856646, LOC103865484, LOC103835908, LOC103856384, LOC103840314, LOC103868373, LOC103869948, LOC103835680, LOC103855477, LOC103850951, LOC103838839, LOC103861400, LOC103842651, LOC103863495, LOC103831900, LOC103855346, LOC103857448, LOC103838671, LOC103839543, LOC103854963, LOC103834635,
LOC103843439, LOC103850030, LOC103842797, LOC103832158, LOC103843036, LOC103829409, LOC103855917, LOC103855071, LOC103860694, LOC103842540, LOC103861769, LOC103856714, LOC103837695, LOC103831124, LOC103864160, LOC103858136, LOC103841828, LOC103842973, LOC103856273, LOC103865941, LOC103837559, LOC103858550, LOC103846147, LOC103850803, LOC103867431,
LOC103862490, LOC103863493, LOC103832367, LOC103858549, LOC103832928, LOC103828157, LOC103859615, LOC103855233, LOC103867933, LOC103874798, LOC103856733, LOC103832359, LOC103838951, LOC103861574, LOC103835386, LOC103861359, LOC103847173, LOC103846381, LOC103874363, LOC103866478, LOC103829602, LOC103871513, LOC103845456, LOC103839192, LOC103851016,
LOC103841890, LOC103845275, LOC103857732, LOC103836607, LOC103849034, LOC103870257, LOC103855435, LOC103834410, LOC103835407, TRNAS-UGA, LOC103828682, LOC103872258, LOC103834770, LOC103865632, LOC103870531, LOC103840500, LOC103856025, LOC103851156, LOC103834423, LOC103859880, LOC103855807, LOC103855100, LOC103852767, LOC103829260, LOC103869045,
LOC103866034, LOC103846892, LOC103842067, LOC103854202, LOC103844778, LOC103844777, LOC103852012, LOC103828103, LOC103866679, LOC103851144, LOC103834588, LOC103869720, LOC103834171, LOC103862778, LOC103870142, LOC103852546, LOC103845367, LOC103844573, LOC103858021, LOC103859441, LOC103859703, LOC103871649, LOC103849295, LOC103836875, LOC103863515,
LOC103864921, LOC103850112, LOC103874522, LOC103833856, LOC103861663, LOC103827842, LOC103840411, LOC103865096, LOC103869497, LOC103835791, LOC103836608, LOC103839568, LOC103851155, LOC103862783, LOC103872681, LOC103835035, LOC103832627, LOC103852369, LOC103828594, LOC103858135, LOC103855594, LOC103850117, LOC103841232, LOC103863421, LOC103872710,
LOC103832611, LOC103841408, LOC103827642, LOC103860878, LOC103863779, LOC103850167, LOC103863287, LOC103839512, LOC103846891, LOC103859440, LOC103853808, LOC103873843, LOC103859882, LOC103849138, LOC103859649, LOC103828073, LOC103830904, LOC103873264, LOC103839029, LOC103872252, LOC103835789, LOC103845745, LOC103831553, LOC103866844, LOC103832077,
LOC103837466, LOC103829589, LOC103831902, LOC103869281, LOC103865553, LOC103861904, LOC103873762, LOC103842957, LOC103842669, LOC103834043, LOC103870724, LOC103840412, LOC103847172, LOC103858055, LOC103866307, LOC103836133, LOC103859542, LOC103862463, LOC103870088, LOC103860465, LOC103832166, LOC103859990, LOC103837455, LOC103871511, LOC103846878,
LOC103857365, LOC103863782, LOC103874050, LOC103832610, LOC103873990, LOC103841272, LOC103843355, LOC103852425, LOC103854867, LOC103868387, LOC103874364, LOC103834743, LOC103850776, LOC103869615, LOC103835817, LOC103869677, LOC103847261, LOC103869216, LOC103839015, LOC103872324, LOC103836348, LOC103830437, LOC103863419, LOC103841487, LOC103858746,
LOC103866431, LOC103866360, LOC103852293, LOC103843723, LOC103858684, LOC103861573, LOC103855285, LOC103874562, LOC103857877, LOC103858941, LOC103827691, LOC103856215, LOC103866914, LOC103850671, LOC103850602, LOC103857913, LOC103858487, LOC103855649, LOC103840967, LOC103865519

Targets with a motif in a conserved element (793):
LOC103249154, LOC103249170, LOC103827603, LOC103827630, LOC103827664, LOC103827946, LOC103827982, LOC103828025, LOC103828206, LOC103828453, LOC103828767, LOC103828797, LOC103828800, LOC103828821, LOC103829124, LOC103829165, LOC103829224, LOC103829229, LOC103829233, LOC103829308, LOC103829321, LOC103829396, LOC103829423, LOC103829454, LOC103829480,
LOC103829512, LOC103829536, LOC103829593, LOC103829709, LOC103829720, LOC103829733, LOC103829768, LOC103829781, LOC103829847, LOC103829997, LOC103830122, LOC103830172, LOC103830206, LOC103830224, LOC103830247, LOC103830338, LOC103830340, LOC103830360, LOC103830362, LOC103830379, LOC103830440, LOC103830503, LOC103830657, LOC103830660, LOC103830707,
LOC103830749, LOC103830875, LOC103830979, LOC103830990, LOC103831003, LOC103831029, LOC103831141, LOC103831203, LOC103831241, LOC103831242, LOC103831243, LOC103831244, LOC103831294, LOC103831309, LOC103831543, LOC103831578, LOC103831604, LOC103831605, LOC103831627, LOC103831682, LOC103831683, LOC103831799, LOC103831882, LOC103831885, LOC103831949,
LOC103831967, LOC103831997, LOC103832001, LOC103832015, LOC103832016, LOC103832065, LOC103832096, LOC103832099, LOC103832106, LOC103832160, LOC103832182, LOC103832193, LOC103832216, LOC103832245, LOC103832270, LOC103832304, LOC103832483, LOC103832501, LOC103832503, LOC103832506, LOC103832546, LOC103832579, LOC103832588, LOC103832591, LOC103832639,
LOC103832680, LOC103832689, LOC103832774, LOC103832796, LOC103832805, LOC103833013, LOC103833019, LOC103833079, LOC103833351, LOC103833397, LOC103833437, LOC103833582, LOC103833932, LOC103833964, LOC103834188, LOC103834271, LOC103834382, LOC103834384, LOC103834387, LOC103834447, LOC103834513, LOC103834524, LOC103834894, LOC103834958, LOC103834960,
LOC103835029, LOC103835043, LOC103835069, LOC103835152, LOC103835332, LOC103835503, LOC103835533, LOC103835587, LOC103835592, LOC103835729, LOC103835820, LOC103835836, LOC103835872, LOC103835904, LOC103835965, LOC103835967, LOC103836031, LOC103836043, LOC103836177, LOC103836215, LOC103836489, LOC103836491, LOC103836570, LOC103836571, LOC103836633,
LOC103836668, LOC103836694, LOC103836769, LOC103836837, LOC103836872, LOC103836924, LOC103836976, LOC103837002, LOC103837083, LOC103837128, LOC103837172, LOC103837213, LOC103837235, LOC103837244, LOC103837273, LOC103837276, LOC103837384, LOC103837499, LOC103837510, LOC103837517, LOC103837555, LOC103837634, LOC103837679, LOC103837686, LOC103837733,
LOC103837752, LOC103837835, LOC103837891, LOC103837910, LOC103837957, LOC103838060, LOC103838149, LOC103838183, LOC103838202, LOC103838366, LOC103838382, LOC103838427, LOC103838443, LOC103838461, LOC103838467, LOC103838894, LOC103838937, LOC103839004, LOC103839071, LOC103839284, LOC103839286, LOC103839306, LOC103839325, LOC103839399, LOC103839400,
LOC103839445, LOC103839504, LOC103839776, LOC103839781, LOC103839794, LOC103839811, LOC103839852, LOC103839903, LOC103840142, LOC103840210, LOC103840310, LOC103840367, LOC103840430, LOC103840487, LOC103840650, LOC103841060, LOC103841065, LOC103841066, LOC103841127, LOC103841145, LOC103841218, LOC103841241, LOC103841262, LOC103841392, LOC103841406,
LOC103841413, LOC103841436, LOC103841455, LOC103841490, LOC103841515, LOC103841537, LOC103841794, LOC103841869, LOC103841891, LOC103841919, LOC103841921, LOC103841978, LOC103842048, LOC103842082, LOC103842120, LOC103842128, LOC103842129, LOC103842130, LOC103842151, LOC103842259, LOC103842380, LOC103842430, LOC103842454, LOC103842455, LOC103842494,
LOC103842537, LOC103842541, LOC103842657, LOC103842701, LOC103842858, LOC103842877, LOC103842907, LOC103842946, LOC103842961, LOC103842991, LOC103843109, LOC103843151, LOC103843168, LOC103843381, LOC103843394, LOC103843464, LOC103843480, LOC103843499, LOC103843565, LOC103843566, LOC103843648, LOC103843649, LOC103843700, LOC103843710, LOC103843744,
LOC103843941, LOC103843956, LOC103843975, LOC103843985, LOC103844017, LOC103844062, LOC103844199, LOC103844223, LOC103844251, LOC103844293, LOC103844371, LOC103844498, LOC103844503, LOC103844512, LOC103844535, LOC103844623, LOC103844634, LOC103844673, LOC103844713, LOC103844751, LOC103844785, LOC103844888, LOC103844959, LOC103844983, LOC103845249,
LOC103845293, LOC103845402, LOC103845474, LOC103845632, LOC103845659, LOC103845660, LOC103845694, LOC103845716, LOC103846070, LOC103846359, LOC103846397, LOC103846400, LOC103846403, LOC103846458, LOC103846460, LOC103846479, LOC103846498, LOC103846501, LOC103846538, LOC103846557, LOC103846587, LOC103846614, LOC103846630, LOC103846721, LOC103846737,
LOC103846799, LOC103846823, LOC103846900, LOC103846943, LOC103847009, LOC103847073, LOC103847074, LOC103847100, LOC103847102, LOC103847191, LOC103847219, LOC103847243, LOC103847315, LOC103847336, LOC103847360, LOC103847382, LOC103847393, LOC103847438, LOC103847462, LOC103847464, LOC103847465, LOC103847470, LOC103847578, LOC103847691, LOC103847698,
LOC103847708, LOC103847720, LOC103847985, LOC103848054, LOC103848060, LOC103848172, LOC103848481, LOC103848557, LOC103848630, LOC103848747, LOC103848751, LOC103848836, LOC103848844, LOC103848924, LOC103848961, LOC103849064, LOC103849213, LOC103849323, LOC103849560, LOC103849681, LOC103849727, LOC103849745, LOC103849909, LOC103850005, LOC103850006,
LOC103850178, LOC103850208, LOC103850232, LOC103850330, LOC103850332, LOC103850339, LOC103850463, LOC103850475, LOC103850484, LOC103850763, LOC103850771, LOC103850792, LOC103850874, LOC103850898, LOC103850900, LOC103851032, LOC103851050, LOC103851055, LOC103851065, LOC103851069, LOC103851139, LOC103851188, LOC103851189, LOC103851300, LOC103851359,
LOC103851640, LOC103851718, LOC103851896, LOC103851900, LOC103851944, LOC103851973, LOC103852116, LOC103852120, LOC103852195, LOC103852376, LOC103852398, LOC103852450, LOC103852519, LOC103852570, LOC103852672, LOC103852866, LOC103852953, LOC103852995, LOC103853138, LOC103853283, LOC103853325, LOC103853341, LOC103853778, LOC103853830, LOC103853998,
LOC103854000, LOC103854013, LOC103854067, LOC103854130, LOC103854220, LOC103854241, LOC103854349, LOC103854397, LOC103854480, LOC103854512, LOC103854539, LOC103854618, LOC103854716, LOC103854754, LOC103854857, LOC103854925, LOC103854926, LOC103855123, LOC103855124, LOC103855169, LOC103855280, LOC103855350, LOC103855431, LOC103855455, LOC103855458,
LOC103855501, LOC103855533, LOC103855584, LOC103855586, LOC103855619, LOC103855622, LOC103855847, LOC103855880, LOC103855882, LOC103855888, LOC103855889, LOC103855900, LOC103855988, LOC103856017, LOC103856019, LOC103856078, LOC103856079, LOC103856089, LOC103856091, LOC103856168, LOC103856204, LOC103856349, LOC103856390, LOC103856399, LOC103856401,
LOC103856483, LOC103856545, LOC103856744, LOC103856756, LOC103856779, LOC103856942, LOC103856961, LOC103857045, LOC103857092, LOC103857116, LOC103857200, LOC103857350, LOC103857363, LOC103857510, LOC103857587, LOC103857654, LOC103857741, LOC103857785, LOC103857883, LOC103857940, LOC103857983, LOC103858020, LOC103858029, LOC103858372, LOC103858378,
LOC103858473, LOC103858533, LOC103858563, LOC103858581, LOC103858621, LOC103858693, LOC103858849, LOC103858874, LOC103858881, LOC103858884, LOC103858904, LOC103858905, LOC103858917, LOC103859080, LOC103859095, LOC103859099, LOC103859118, LOC103859125, LOC103859190, LOC103859216, LOC103859286, LOC103859319, LOC103859415, LOC103859444, LOC103859466,
LOC103859586, LOC103859650, LOC103859653, LOC103859690, LOC103859707, LOC103859846, LOC103859874, LOC103859883, LOC103859901, LOC103860159, LOC103860268, LOC103860307, LOC103860402, LOC103860469, LOC103860535, LOC103860553, LOC103860555, LOC103860590, LOC103860669, LOC103860680, LOC103860682, LOC103860913, LOC103860968, LOC103861010, LOC103861043,
LOC103861077, LOC103861098, LOC103861224, LOC103861346, LOC103861472, LOC103861503, LOC103861516, LOC103861552, LOC103861554, LOC103861808, LOC103861819, LOC103861927, LOC103861968, LOC103862041, LOC103862278, LOC103862341, LOC103862344, LOC103862350, LOC103862377, LOC103862510, LOC103862757, LOC103862815, LOC103862822, LOC103862902, LOC103862979,
LOC103863023, LOC103863042, LOC103863183, LOC103863298, LOC103863414, LOC103863415, LOC103863416, LOC103863418, LOC103863458, LOC103863491, LOC103863645, LOC103863708, LOC103863746, LOC103863788, LOC103863895, LOC103863897, LOC103863965, LOC103864026, LOC103864139, LOC103864185, LOC103864248, LOC103864267, LOC103864291, LOC103864292, LOC103864298,
LOC103864302, LOC103864328, LOC103864416, LOC103864471, LOC103864919, LOC103864985, LOC103865105, LOC103865203, LOC103865264, LOC103865296, LOC103865319, LOC103865334, LOC103865336, LOC103865340, LOC103865356, LOC103865477, LOC103865540, LOC103865628, LOC103865709, LOC103865712, LOC103865740, LOC103865780, LOC103865805, LOC103865869, LOC103865885,
LOC103865904, LOC103866230, LOC103866231, LOC103866242, LOC103866271, LOC103866366, LOC103866380, LOC103866399, LOC103866409, LOC103866432, LOC103866451, LOC103866545, LOC103866623, LOC103866749, LOC103866760, LOC103866862, LOC103866975, LOC103867016, LOC103867049, LOC103867051, LOC103867098, LOC103867196, LOC103867240, LOC103867434, LOC103867517,
LOC103867540, LOC103867571, LOC103867637, LOC103867904, LOC103867981, LOC103868016, LOC103868066, LOC103868074, LOC103868099, LOC103868205, LOC103868664, LOC103868681, LOC103868693, LOC103868720, LOC103868807, LOC103868913, LOC103869135, LOC103869167, LOC103869205, LOC103869213, LOC103869342, LOC103869412, LOC103869421, LOC103869422, LOC103869441,
LOC103869445, LOC103869492, LOC103869500, LOC103869528, LOC103869578, LOC103869579, LOC103869727, LOC103869826, LOC103869852, LOC103869862, LOC103869908, LOC103870010, LOC103870037, LOC103870046, LOC103870077, LOC103870162, LOC103870255, LOC103870300, LOC103870321, LOC103870466, LOC103870475, LOC103870525, LOC103870528, LOC103870573, LOC103870574,
LOC103870624, LOC103870633, LOC103870838, LOC103870845, LOC103870891, LOC103870907, LOC103870932, LOC103870973, LOC103870976, LOC103871042, LOC103871064, LOC103871109, LOC103871110, LOC103871116, LOC103871143, LOC103871224, LOC103871228, LOC103871288, LOC103871301, LOC103871351, LOC103871475, LOC103871506, LOC103871584, LOC103871643, LOC103871644,
LOC103871694, LOC103871832, LOC103871871, LOC103871895, LOC103871896, LOC103871924, LOC103871946, LOC103871949, LOC103871950, LOC103872077, LOC103872080, LOC103872082, LOC103872090, LOC103872122, LOC103872167, LOC103872327, LOC103872378, LOC103872410, LOC103872422, LOC103872587, LOC103872633, LOC103872767, LOC103872774, LOC103872901, LOC103873062,
LOC103873076, LOC103873122, LOC103873125, LOC103873201, LOC103873423, LOC103873429, LOC103873542, LOC103873639, LOC103873648, LOC103873738, LOC103873775, LOC103873837, LOC103873838, LOC103873905, LOC103873919, LOC103873977, LOC103873999, LOC103874121, LOC103874275, LOC103874406, LOC103874475, LOC103874526, LOC103874539, LOC103874540, LOC103874685,
LOC103874686, LOC103874687, LOC103874727, LOC103874797, LOC103874818, LOC103874973, LOC103874994, LOC103875031, LOC103875098, LOC103875224, LOC103875274, LOC103875312, TRNAI-AAU, TRNAK-UUU, TRNAL-AAG, TRNAP-UGG, TRNAR-ACG, TRNAY-GUA
